Path2Models BMID000000141392: Valine, leucine and isoleucine biosynthesis
Organism: Trichoplax adhaerens
6 reactions and 1 gene.
The model assigns no subsystems; reactions are grouped by the KEGG pathway of their KEGG reaction, so a group may be only a fragment of its pathway. Arrows are two-way because the pipeline did not curate directions.

1. L-leucine:NAD+ oxidoreductase (deaminating), EC 1.4.1.9
   H(+) + NADH(2-) + NH4(+) + 4-methyl-2-oxopentanoate <-> L-leucine zwitterion + H2O + NAD(+)  (intracellular)
   Genes: TRIADDRAFT_61621

2. L-Leucine:2-oxoglutarate aminotransferase, EC 2.6.1.42, 2.6.1.6, 2.6.1.67
   4-methyl-2-oxopentanoate + L-glutamate <-> L-leucine zwitterion + 2-oxoglutarate  (intracellular)
   Genes: TRIADDRAFT_61621

3. L-Valine:2-oxoglutarate aminotransferase, EC 2.6.1.42, 2.6.1.6
   3-methyl-2-oxobutanoate + L-glutamate <-> L-valine zwitterion + 2-oxoglutarate  (intracellular)
   Genes: TRIADDRAFT_61621

4. L-Isoleucine:2-oxoglutarate aminotransferase, EC 2.6.1.42, 2.6.1.67
   2-oxoglutarate + L-isoleucine zwitterion <-> (S)-3-methyl-2-oxovalerate + L-glutamate  (intracellular)
   Genes: TRIADDRAFT_61621

5. L-Valine:pyruvate aminotransferase, EC 2.6.1.66
   3-methyl-2-oxobutanoate + L-alanine zwitterion <-> L-valine zwitterion + pyruvate  (intracellular)
   Genes: TRIADDRAFT_61621

6. L-Valine:NAD+ oxidoreductase(deaminating), EC 1.4.1.23, 1.4.1.9
   H(+) + NADH(2-) + NH4(+) + 3-methyl-2-oxobutanoate <-> L-valine zwitterion + H2O + NAD(+)  (intracellular)
   Genes: TRIADDRAFT_61621